# Aminoacyl-tRNA biosynthesis - Alteracholeplasma palmae
KEGG pathway apal00970
Organism: Alteracholeplasma palmae (Prokaryotes > Bacteria > Mycoplasmatota > Acholeplasma)
Genes are placed on KEGG's reference pathway by orthology. The organism may not use every step.
Class: Genetic Information Processing > Translation

Reactions:
  L-Tyrosine => L-Tyrosyl-tRNA(Tyr). ATP + L-Tyrosine + tRNA(Tyr) <=> AMP + Diphosphate + L-Tyrosyl-tRNA(Tyr) (R02918, EC 6.1.1.1). Catalysed by tyrosyl-tRNA synthetase: tyrS (BN85402560).
  L-Alanine => L-Alanyl-tRNA. ATP + L-Alanine + tRNA(Ala) <=> AMP + Diphosphate + L-Alanyl-tRNA (R03038, EC 6.1.1.7). Catalysed by alanyl-tRNA synthetase: alaS (BN85406910).
  L-Arginine => L-Arginyl-tRNA(Arg). ATP + L-Arginine + tRNA(Arg) <=> AMP + Diphosphate + L-Arginyl-tRNA(Arg) (R03646, EC 6.1.1.19). Catalysed by arginyl-tRNA synthetase: argS (BN85410660).
  L-Asparagine => L-Asparaginyl-tRNA(Asn). ATP + L-Asparagine + tRNA(Asn) <=> AMP + Diphosphate + L-Asparaginyl-tRNA(Asn) (R03648, EC 6.1.1.22). Catalysed by asparaginyl-tRNA synthetase: asnS (BN85414340).
  L-Cysteine => L-Cysteinyl-tRNA(Cys). ATP + L-Cysteine + tRNA(Cys) <=> AMP + Diphosphate + L-Cysteinyl-tRNA(Cys) (R03650, EC 6.1.1.16). Catalysed by cysteinyl-tRNA synthetase: cysS (BN85412880).
  L-Glutamate => L-Glutamyl-tRNA(Gln). ATP + L-Glutamate + tRNA(Gln) <=> AMP + Diphosphate + L-Glutamyl-tRNA(Gln) (R03651, EC 6.1.1.24). Catalysed by nondiscriminating glutamyl-tRNA synthetase: gltX (BN85412900).
  L-Glutamine => Glutaminyl-tRNA. ATP + L-Glutamine + tRNA(Gln) <=> AMP + Diphosphate + Glutaminyl-tRNA (R03652, EC 6.1.1.18). Catalysed by glutaminyl-tRNA synthetase: glnS (BN85401240).
  Glycine => Glycyl-tRNA(Gly). ATP + Glycine + tRNA(Gly) <=> AMP + Diphosphate + Glycyl-tRNA(Gly) (R03654, EC 6.1.1.14). Catalysed by glycyl-tRNA synthetase: glyS (BN85405880).
  L-Histidine => L-Histidyl-tRNA(His). ATP + L-Histidine + tRNA(His) <=> AMP + Diphosphate + L-Histidyl-tRNA(His) (R03655, EC 6.1.1.21). Catalysed by histidyl-tRNA synthetase: hisS (BN85409660).
  L-Isoleucine => L-Isoleucyl-tRNA(Ile). ATP + L-Isoleucine + tRNA(Ile) <=> AMP + Diphosphate + L-Isoleucyl-tRNA(Ile) (R03656, EC 6.1.1.5). Catalysed by isoleucyl-tRNA synthetase: ileS (BN85408690).
  L-Leucine => L-Leucyl-tRNA. ATP + L-Leucine + tRNA(Leu) <=> AMP + Diphosphate + L-Leucyl-tRNA (R03657, EC 6.1.1.4). Catalysed by leucyl-tRNA synthetase: leuS (BN85403970).
  L-Lysine => L-Lysyl-tRNA. ATP + L-Lysine + tRNA(Lys) <=> AMP + Diphosphate + L-Lysyl-tRNA (R03658, EC 6.1.1.6). Catalysed by lysyl-tRNA synthetase, class II: lysS (BN85413990).
  L-Methionine => L-Methionyl-tRNA. ATP + L-Methionine + tRNA(Met) <=> AMP + Diphosphate + L-Methionyl-tRNA (R03659, EC 6.1.1.10). Catalysed by methionyl-tRNA synthetase: metG (BN85413070).
  L-Methionyl-tRNA + 10-Formyltetrahydrofolate <=> Tetrahydrofolate + N-Formylmethionyl-tRNA (R03940, EC 2.1.2.9). Catalysed by methionyl-tRNA formyltransferase: fmt (BN85404570).
  L-Phenylalanine => L-Phenylalanyl-tRNA(Phe). ATP + L-Phenylalanine + tRNA(Phe) <=> AMP + Diphosphate + L-Phenylalanyl-tRNA(Phe) (R03660, EC 6.1.1.20). Catalysed by phenylalanyl-tRNA synthetase alpha chain: pheS (BN85404040); phenylalanyl-tRNA synthetase beta chain: pheT (BN85404050).
  L-Proline => L-Prolyl-tRNA(Pro). ATP + L-Proline + tRNA(Pro) <=> AMP + Diphosphate + L-Prolyl-tRNA(Pro) (R03661, EC 6.1.1.15). Catalysed by prolyl-tRNA synthetase: proS (BN85404240).
  L-Serine => L-Seryl-tRNA(Ser). ATP + L-Serine + tRNA(Ser) <=> AMP + Diphosphate + L-Seryl-tRNA(Ser) (R03662, EC 6.1.1.11). Catalysed by seryl-tRNA synthetase: serS (BN85400660).
  L-Threonine => L-Threonyl-tRNA(Thr). ATP + L-Threonine + tRNA(Thr) <=> AMP + Diphosphate + L-Threonyl-tRNA(Thr) (R03663, EC 6.1.1.3). Catalysed by threonyl-tRNA synthetase: thrS (BN85404850).
  L-Tryptophan => L-Tryptophanyl-tRNA(Trp). ATP + L-Tryptophan + tRNA(Trp) <=> AMP + Diphosphate + L-Tryptophanyl-tRNA(Trp) (R03664, EC 6.1.1.2). Catalysed by tryptophanyl-tRNA synthetase: trpS (BN85402620).
  L-Valine => L-Valyl-tRNA(Val). ATP + L-Valine + tRNA(Val) <=> AMP + Diphosphate + L-Valyl-tRNA(Val) (R03665, EC 6.1.1.9). Catalysed by valyl-tRNA synthetase: valS (BN85409010).
  L-Aspartate => L-Aspartyl-tRNA(Asp). tRNA(Asp) + L-Aspartate + ATP <=> L-Aspartyl-tRNA(Asp) + Diphosphate + AMP (R05577, EC 6.1.1.12). Catalysed by aspartyl-tRNA synthetase: aspS (BN85409650).
  L-Glutamate => L-Glutamyl-tRNA(Glu). tRNA(Glu) + L-Glutamate + ATP <=> L-Glutamyl-tRNA(Glu) + Diphosphate + AMP (R05578, EC 6.1.1.24). Catalysed by nondiscriminating glutamyl-tRNA synthetase: gltX.
  L-Serine => L-Seryl-tRNA(Sec). ATP + L-Serine + tRNA(Sec) <=> AMP + Diphosphate + L-Seryl-tRNA(Sec) (R08218, EC 6.1.1.11). Catalysed by seryl-tRNA synthetase: serS.

Other genes on the map:
  tRNA-Arg (tRNA-Arg-2): tRNA-Arg [K14219]
  tRNA-Asn: tRNA Asn [K14220]
  tRNA-Asp (tRNA-Asp-1): tRNA Asp [K14221]
  tRNA-Asp (tRNA-Asp-2): tRNA Asp [K14221]
  tRNA-Cys: tRNA Cys [K14222]
  tRNA-Gln: tRNA Gln [K14223]
  tRNA-Glu (tRNA-Glu-1): tRNA Glu [K14224]
  tRNA-Glu (tRNA-Glu-2): tRNA Glu [K14224]
  tRNA-His: tRNA His [K14226]
  tRNA-Ile: tRNA Ile [K14227]
  tRNA-Phe: tRNA Phe [K14231]
  tRNA-Pro: tRNA Pro [K14232]
  tRNA-Trp: tRNA Trp [K14235]
  tRNA-Tyr: tRNA Tyr [K14236]
